NAD metabolism in Lachnospiraceae nov ERR1022353
Subsystem of AGORA2 Lachnospiraceae nov ERR1022353, a genome-scale metabolic model of Lachnospiraceae nov ERR1022353, version 2.01. It holds 17 reactions and 15 genes.
Reactions are grouped by the subsystem they have in other AGORA2 strains.

1. L-aspartate oxidase, EC 1.4.3.16
   L-aspartate + H2O + O2 => Hydrogen peroxide + Ammonium + Oxaloacetate  (cytoplasm)
   Genes: ERR1022353.contigs.RAST.CDS.4685

2. L-aspartate oxidase, EC 1.4.3.16
   L-aspartate + NAD+ => 2 H+ + Iminoaspartate + NADH  (cytoplasm)
   Genes: ERR1022353.contigs.RAST.CDS.2891

3. L-aspartate oxidase, EC 1.4.3.16
   L-aspartate + Fumarate => H+ + Iminoaspartate + Succinate  (cytoplasm)

4. L-aspartate oxidase, EC 1.4.3.16
   L-aspartate + O2 => Hydrogen peroxide + H+ + Iminoaspartate  (cytoplasm)
   Genes: ERR1022353.contigs.RAST.CDS.4685

5. L-aspartate:nad[c]P+ oxidoreductase (deaminating), EC 1.4.1.21
   L-aspartate + NADP+ => 2 H+ + Iminoaspartate + NADPH  (cytoplasm)
   Genes: ERR1022353.contigs.RAST.CDS.2891

6. NAD Kinase, EC 2.7.1.23
   ATP + NAD+ => ADP + H+ + NADP+  (cytoplasm)
   Genes: ERR1022353.contigs.RAST.CDS.1036

7. NAD kinase (dTTP), EC 2.7.1.23
   dTTP + NAD+ => dTDP + H+ + NADP+  (cytoplasm)
   Genes: ERR1022353.contigs.RAST.CDS.1036

8. NADH peroxidase
   Hydrogen peroxide + H+ + NADH => 2 H2O + NAD+  (cytoplasm)
   Genes: ERR1022353.contigs.RAST.CDS.2178

9. Purine-Nucleoside Phosphorylase, EC 2.4.2.-, 2.4.2.1
   phosphate + N-Ribosylnicotinamide <=> H+ + Nicotinamide + alpha-D-Ribose 1-phosphate  (cytoplasm)
   Genes: ERR1022353.contigs.RAST.CDS.2053 or ERR1022353.contigs.RAST.CDS.1769 or ERR1022353.contigs.RAST.CDS.564 or ERR1022353.contigs.RAST.CDS.2608 or ERR1022353.contigs.RAST.CDS.2088

10. nicotinamidase, EC 3.5.1.19
   H2O + Nicotinamide => Nicotinate + Ammonium  (cytoplasm)
   Genes: ERR1022353.contigs.RAST.CDS.4333

11. NAPRTase, EC 2.4.2.11
   H+ + Nicotinate + 5-Phospho-alpha-D-ribose 1-diphosphate => Nicotinate D-ribonucleotide + Diphosphate  (cytoplasm)
   Genes: ERR1022353.contigs.RAST.CDS.5926

12. Nicotinate-Nucleotide Adenylyltransferase, EC 2.7.7.1, 2.7.7.18
   ATP + H+ + Nicotinate D-ribonucleotide => Deamino-NAD+ + Diphosphate  (cytoplasm)
   Genes: ERR1022353.contigs.RAST.CDS.3689

13. NAD synthase (nh3), EC 6.3.1.5, 6.3.5.1
   ATP + Deamino-NAD+ + Ammonium => AMP + H+ + NAD+ + Diphosphate  (cytoplasm)
   Genes: ERR1022353.contigs.RAST.CDS.2766

14. NAD Synthase (Glutamine-Hydrolysing), EC 6.3.5.1
   ATP + Deamino-NAD+ + L-glutamine + H2O => AMP + L-glutamate + H+ + NAD+ + Diphosphate  (cytoplasm)
   Genes: ERR1022353.contigs.RAST.CDS.2766

15. Nicotinate-nucleotide dimethylbenzimidazole phosphoribosyltransferase, EC 2.4.2.21
   5,6-Dimethylbenzimidazole + Nicotinate D-ribonucleotide => N1-(5-Phospho-alpha-D-ribosyl)-5,6-dimethylbenzimidazole + H+ + Nicotinate  (cytoplasm)
   Genes: ERR1022353.contigs.RAST.CDS.1956

16. nucleotide phosphatase, EC 2.4.2.1
   H+ + Nicotinate + alpha-D-Ribose 1-phosphate <=> Nicotinate D-ribonucleoside + phosphate  (cytoplasm)
   Genes: ERR1022353.contigs.RAST.CDS.1769 or ERR1022353.contigs.RAST.CDS.2053 or ERR1022353.contigs.RAST.CDS.2088 or ERR1022353.contigs.RAST.CDS.2608 or ERR1022353.contigs.RAST.CDS.564

17. Nicotinate D-Ribonucleotide Phosphohydrolase, EC 3.1.3.-, 3.1.3.5
   H2O + Nicotinate D-ribonucleotide => Nicotinate D-ribonucleoside + phosphate  (cytoplasm)
   Genes: ERR1022353.contigs.RAST.CDS.133

Genes: ERR1022353.contigs.RAST.CDS.4685, ERR1022353.contigs.RAST.CDS.2891, ERR1022353.contigs.RAST.CDS.1036, ERR1022353.contigs.RAST.CDS.2766, ERR1022353.contigs.RAST.CDS.5926, ERR1022353.contigs.RAST.CDS.4333, ERR1022353.contigs.RAST.CDS.3689, ERR1022353.contigs.RAST.CDS.1956, ERR1022353.contigs.RAST.CDS.1769, ERR1022353.contigs.RAST.CDS.2053, ERR1022353.contigs.RAST.CDS.2088, ERR1022353.contigs.RAST.CDS.2608, ERR1022353.contigs.RAST.CDS.564, ERR1022353.contigs.RAST.CDS.2178, ERR1022353.contigs.RAST.CDS.133